Strigolactone biosynthesis

Organism: Aegilops umbellulata
Source: Plant Reactome R-AUM-5367729; GO: strigolactone biosynthetic process (GO:1901601)

Inferred computationally, by protein orthology, from the curated rice pathway; names of forms and residue numbers follow that pathway's proteins.

Part of: Hormone signaling, transport, and metabolism; Strigolactone signaling

Steps (the source gives no order; links and order are inferred where one step's product is used by another):

Reaction 1: beta-carotene [plastid stroma]->9-cis-beta-carotene [plastid stroma]
beta-carotene -> 9-cis-beta-carotene
Location: plastid stroma
Catalyst: AeUmb.TA1851.r1.7UG0021930, cis-trans isomerase activity (EC 5.2)
Leads to: step 2

Reaction 2: 9-cis-beta-carotene [plastid stroma]->9-cis-10'-apo-beta-carotenal [plastid stroma]
9-cis-beta-carotene + O2 -> 9-cis-10'-apo-beta-carotenal + beta-ionone
Location: plastid stroma
Catalyst: AeUmb.TA1851.r1.2UG0027260, oxidoreductase activity, acting on single donors with incorporation of molecular oxygen, incorporation of two atoms of oxygen (EC 1.13.11)
Leads to: step 3

Reaction 3: 9-cis-10'-apo-beta-carotenal [plastid stroma]->(2E,4E,6E)-7-hydroxy-4-methylhepta-2,4,6-trienal [plastid stroma]
9-cis-10'-apo-beta-carotenal + 2 O2 -> (2E,4E,6E)-7-hydroxy-4-methylhepta-2,4,6-trienal + carlactone
Location: plastid stroma
Catalyst: CCD8, oxidoreductase activity, acting on single donors with incorporation of molecular oxygen, incorporation of two atoms of oxygen (EC 1.13.11)
Where:
  CCD8 = any of Homologues of CCD8 (LOC_Os01g54270), AeUmb.TA1851.r1.2UG0046540
  Homologues of CCD8 (LOC_Os01g54270) = any of AeUmb.TA1851.r1.3UG0017570, AeUmb.TA1851.r1.7UG0049340

Reaction 4: carlactone [cytosol]->strigolactone [cytosol]
carlactone -> strigolactone
Location: cytosol
Catalyst: MAX1-like, oxidoreductase activity, acting on paired donors, with incorporation or reduction of molecular oxygen, NAD(P)H as one donor, and incorporation of one atom of oxygen (EC 1.14.13)
Where:
  MAX1-like = any of AeUmb.TA1851.r1.3UG0035900, AeUmb.TA1851.r1.4UG0023310

Members (7): AeUmb.TA1851.r1.2UG0027260, AeUmb.TA1851.r1.2UG0046540, AeUmb.TA1851.r1.3UG0017570, AeUmb.TA1851.r1.3UG0035900, AeUmb.TA1851.r1.4UG0023310, AeUmb.TA1851.r1.7UG0021930, AeUmb.TA1851.r1.7UG0049340